Pathway: Phosphatidylinositol signaling system - Salvelinus sp. IW2-2015 (Arctic char)
KEGG pathway salp04070
Organism: Salvelinus sp. IW2-2015 (Arctic char) (Eukaryotes > Animals > Fishes > other Teleostei)
The steps and any description are KEGG's general ones. This genome's genes are matched to them by orthology.
Class: Environmental Information Processing > Signal transduction

Reactions
- 1D-myo-Inositol 3-phosphate => myo-Inositol. 1D-myo-Inositol 3-phosphate + H2O <=> myo-Inositol + Orthophosphate (R01187, EC 3.1.3.25). Catalysed by myo-inositol-1(or 4)-monophosphatase: impa2 (111953735), 111973223, 112070875.
- myo-Inositol + CDP-diacylglycerol => 1-Phosphatidyl-D-myo-inositol. CDP-diacylglycerol + myo-Inositol <=> CMP + 1-Phosphatidyl-D-myo-inositol (R01802, EC 2.7.8.11). Catalysed by CDP-diacylglycerol--inositol 3-phosphatidyltransferase: cdipt (111981032).
- 1-Phosphatidyl-D-myo-inositol => 1,2-Diacyl-sn-glycerol + Inositol 1-phosphate. 1-Phosphatidyl-D-myo-inositol + H2O <=> Inositol 1-phosphate + 1,2-Diacyl-sn-glycerol (R03332, EC 3.1.4.11). Catalysed by phosphatidylinositol phospholipase C, gamma-1: 111975516, plcg1 (111976591); phosphatidylinositol phospholipase C, delta: 111953164, plcd4b (111959376), 111963729, 111970959, 111973823, plcd3a (111980769), 111981409, plcd1b (112069482), 112072257, 112073063; phosphatidylinositol phospholipase C, beta: 111951782, 111954271, 111954289, 111954482, plcb2 (111963020), 111963363, 111968629, 112069030; phosphatidylinositol phospholipase C, gamma-2: plcg2 (111952198); phosphatidylinositol phospholipase C, epsilon: 111952002, 111967754, 111977758, 111978664.
- Inositol 1-phosphate => myo-Inositol. Inositol 1-phosphate + H2O <=> myo-Inositol + Orthophosphate (R01185, EC 3.1.3.25). Catalysed by myo-inositol-1(or 4)-monophosphatase: impa2, 111973223, 112070875.
- 1,2-Diacyl-sn-glycerol => Phosphatidate. ATP + 1,2-Diacyl-sn-glycerol <=> ADP + Phosphatidate (R02240, EC 2.7.1.107). Catalysed by diacylglycerol kinase (ATP): 111949925, 111951332, 111951872, 111955773, 111956496, dgkb (111959132), 111959411, dgkh (111959536), 111960631, dgkzb (111962078), 111965130, 111965151, 111965633, 111967410, 111969219, 111973980, 111976210, 111977005.
- Phosphatidate => CDP-diacylglycerol. CTP + Phosphatidate <=> Diphosphate + CDP-diacylglycerol (R01799, EC 2.7.7.41). Catalysed by phosphatidate cytidylyltransferase: 111957759, 111974531, 112076202.
- 1-Phosphatidyl-D-myo-inositol => 1-Phosphatidyl-1D-myo-inositol 4-phosphate. ATP + 1-Phosphatidyl-D-myo-inositol <=> ADP + 1-Phosphatidyl-1D-myo-inositol 4-phosphate (R03361, EC 2.7.1.67). Catalysed by phosphatidylinositol 4-kinase A: pi4kaa (111962827), pi4kab (111980689); phosphatidylinositol 4-kinase type 2: 111968080, pi4k2a (111978366), pi4k2b (112079155); phosphatidylinositol 4-kinase B: 111955089, 111955826.
- 1-Phosphatidyl-1D-myo-inositol 4-phosphate => 1-Phosphatidyl-D-myo-inositol 4,5-bisphosphate. ATP + 1-Phosphatidyl-1D-myo-inositol 4-phosphate <=> ADP + 1-Phosphatidyl-D-myo-inositol 4,5-bisphosphate (R03469, EC 2.7.1.68). Catalysed by 1-phosphatidylinositol-4-phosphate 5-kinase: 111952550, 111955829, 111956427, pip5k1ba (111961649), 111964515, 111975199, pip5k1ca (111975646), 111979565, 112080295.
- 1-Phosphatidyl-D-myo-inositol 4,5-bisphosphate => D-myo-Inositol 1,4,5-trisphosphate + 1,2-Diacyl-sn-glycerol. 1-Phosphatidyl-D-myo-inositol 4,5-bisphosphate + H2O <=> D-myo-Inositol 1,4,5-trisphosphate + 1,2-Diacyl-sn-glycerol (R03435, EC 3.1.4.11). Catalysed by phosphatidylinositol phospholipase C, gamma-1: 111975516, plcg1; phosphatidylinositol phospholipase C, delta: 111953164, plcd4b, 111963729, 111970959, 111973823, plcd3a, 111981409, plcd1b, 112072257, 112073063; phosphatidylinositol phospholipase C, beta: 111951782, 111954271, 111954289, 111954482, plcb2, 111963363, 111968629, 112069030; phosphatidylinositol phospholipase C, gamma-2: plcg2; phosphatidylinositol phospholipase C, epsilon: 111952002, 111967754, 111977758, 111978664.
- D-myo-Inositol 1,4,5-trisphosphate => 1D-myo-Inositol 1,4-bisphosphate. D-myo-Inositol 1,4,5-trisphosphate + H2O <=> 1D-myo-Inositol 1,4-bisphosphate + Orthophosphate (R03394, EC 3.1.3.56). Catalysed by inositol polyphosphate 5-phosphatase INPP5A: 111951802, 111958256, 111974055, 111977840.
- 1D-myo-Inositol 1,4-bisphosphate => myo-Inositol 4-phosphate. 1D-myo-Inositol 1,3,4-trisphosphate + H2O <=> D-myo-Inositol 3,4-bisphosphate + Orthophosphate (R03427, EC 3.1.3.57). Catalysed by inositol polyphosphate 1-phosphatase: inpp1 (111965037), 111970240.
- myo-Inositol 4-phosphate => myo-Inositol. myo-Inositol 4-phosphate + H2O <=> myo-Inositol + Orthophosphate (R01186, EC 3.1.3.25). Catalysed by myo-inositol-1(or 4)-monophosphatase: impa2, 111973223, 112070875.
- D-myo-Inositol 1,4,5-trisphosphate => 1D-myo-Inositol 1,3,4,5-tetrakisphosphate. ATP + D-myo-Inositol 1,4,5-trisphosphate <=> ADP + 1D-myo-Inositol 1,3,4,5-tetrakisphosphate (R03433, EC 2.7.1.127). Catalysed by 1D-myo-inositol-triphosphate 3-kinase: 111949586, itpkca (111950113), 111954147, 111960579, 111963127, 111967090, itpka (111968866), 111981669, itpkb (112068139).
- 1D-myo-Inositol 1,3,4,5-tetrakisphosphate => 1D-myo-Inositol 1,3,4-trisphosphate. 1D-myo-Inositol 1,3,4,5-tetrakisphosphate + H2O <=> 1D-myo-Inositol 1,3,4-trisphosphate + Orthophosphate (R03430, EC 3.1.3.56). Catalysed by inositol polyphosphate 5-phosphatase INPP5A: 111951802, 111958256, 111974055, 111977840.
- 1D-myo-Inositol 1,3,4-trisphosphate => D-myo-Inositol 3,4-bisphosphate. 1D-myo-Inositol 1,4-bisphosphate + H2O <=> myo-Inositol 4-phosphate + Orthophosphate (R03393, EC 3.1.3.57). Catalysed by inositol polyphosphate 1-phosphatase: inpp1, 111970240.
- 1D-myo-Inositol 1,3,4-trisphosphate => 1D-myo-Inositol 1,3,4,6-tetrakisphosphate. ATP + 1D-myo-Inositol 1,3,4-trisphosphate <=> ADP + 1D-myo-Inositol 1,3,4,6-tetrakisphosphate (R03429, EC 2.7.1.159). Catalysed by inositol-1,3,4-trisphosphate 5/6-kinase / inositol-tetrakisphosphate 1-kinase: 111949749, itpk1a (111954658), 111963320, itpk1b (111968685).
- 1D-myo-Inositol 1,3,4,6-tetrakisphosphate => 1D-myo-Inositol 1,3,4,5,6-pentakisphosphate. ATP + 1D-myo-Inositol 1,3,4,6-tetrakisphosphate <=> ADP + 1D-myo-Inositol 1,3,4,5,6-pentakisphosphate (R03478, EC 2.7.1.140). Catalysed by inositol-polyphosphate multikinase: ipmkb (111967789), 111978066.
- 1D-myo-Inositol 1,3,4,5,6-pentakisphosphate => Phytic acid. Phytic acid + ADP <=> 1D-myo-Inositol 1,3,4,5,6-pentakisphosphate + ATP (R05202, EC 2.7.1.158). Catalysed by inositol-pentakisphosphate 2-kinase: ippk (112071094).
- Phytic acid => 1-Diphosinositol pentakisphosphate. ATP + Phytic acid <=> ADP + 1-Diphosinositol pentakisphosphate (R05799, EC 2.7.4.24). Catalysed by inositol-hexakisphosphate/diphosphoinositol-pentakisphosphate 1-kinase: ppip5k2 (111961961), ppip5k1b (111962092), 111971811.
- 1-Diphosinositol pentakisphosphate => 1D-myo-Inositol 1,5-bis(diphosphate) 2,3,4,6-tetrakisphosphate. ATP + 1-Diphosinositol pentakisphosphate <=> ADP + 1D-myo-Inositol 1,5-bis(diphosphate) 2,3,4,6-tetrakisphosphate (R10548, EC 2.7.4.21). Catalysed by inositol-hexakisphosphate 5-kinase: 111966516, 111968642, 111970116, 112069206, 112072563.
- Phytic acid => 5-PP-InsP5. ATP + Phytic acid <=> ADP + 5-PP-InsP5 (R09087, EC 2.7.4.21). Catalysed by inositol-hexakisphosphate 5-kinase: 111966516, 111968642, 111970116, 112069206, 112072563.
- 5-PP-InsP5 => 1D-myo-Inositol 1,5-bis(diphosphate) 2,3,4,6-tetrakisphosphate. ATP + 5-PP-InsP5 <=> ADP + 1D-myo-Inositol 1,5-bis(diphosphate) 2,3,4,6-tetrakisphosphate (R08964, EC 2.7.4.24). Catalysed by inositol-hexakisphosphate/diphosphoinositol-pentakisphosphate 1-kinase: ppip5k2, ppip5k1b, 111971811.
- 1D-myo-Inositol 1,3,4-trisphosphate => D-myo-Inositol 1,3-bisphosphate. 1D-myo-Inositol 1,3,4-trisphosphate + H2O <=> D-myo-Inositol 1,3-bisphosphate + Orthophosphate (R10950, EC 3.1.3.66). Catalysed by inositol polyphosphate-4-phosphatase: 111953317.
- D-myo-Inositol 1,3-bisphosphate => Inositol 1-phosphate. D-myo-Inositol 1,3-bisphosphate + H2O <=> Inositol 1-phosphate + Orthophosphate (R03330, EC 3.1.3.64). Catalysed by myotubularin: 111952080, 112071541.
- 1D-myo-Inositol 1,3,4,5-tetrakisphosphate => 1D-myo-Inositol 1,3,4,5,6-pentakisphosphate. ATP + 1D-myo-Inositol 1,3,4,5-tetrakisphosphate <=> ADP + 1D-myo-Inositol 1,3,4,5,6-pentakisphosphate (R10953, EC 2.7.1.151). Catalysed by inositol-polyphosphate multikinase: ipmkb, 111978066.
- D-myo-Inositol 1,4,5-trisphosphate => 1D-myo-Inositol 1,4,5,6-tetrakisphosphate. ATP + D-myo-Inositol 1,4,5-trisphosphate <=> ADP + 1D-myo-Inositol 1,4,5,6-tetrakisphosphate (R05800, EC 2.7.1.151). Catalysed by inositol-polyphosphate multikinase: ipmkb, 111978066.
- 1D-myo-Inositol 1,4,5,6-tetrakisphosphate => 1D-myo-Inositol 1,3,4,5,6-pentakisphosphate. ATP + 1D-myo-Inositol 1,4,5,6-tetrakisphosphate <=> ADP + 1D-myo-Inositol 1,3,4,5,6-pentakisphosphate (R05801, EC 2.7.1.151). Catalysed by inositol-polyphosphate multikinase: ipmkb, 111978066.
- 1-Phosphatidyl-D-myo-inositol 4,5-bisphosphate => 1-Phosphatidyl-1D-myo-inositol 4-phosphate. 1-Phosphatidyl-D-myo-inositol 4,5-bisphosphate + H2O <=> 1-Phosphatidyl-1D-myo-inositol 4-phosphate + Orthophosphate (R04404, EC 3.1.3.36). Catalysed by inositol polyphosphate 5-phosphatase INPP5B/F: 111958568, 111965206, 111965860, ocrl (111967611); inositol polyphosphate 5-phosphatase INPP5E: 111974852, 111974853.
- 1-Phosphatidyl-1D-myo-inositol 4-phosphate => 1-Phosphatidyl-1D-myo-inositol 3,4-bisphosphate. ATP + 1-Phosphatidyl-1D-myo-inositol 4-phosphate <=> ADP + 1-Phosphatidyl-1D-myo-inositol 3,4-bisphosphate (R05795, EC 2.7.1.154). Catalysed by phosphatidylinositol-4-phosphate 3-kinase: 111962118, 111963573, 111970337, 111971957; phosphoinositide-3-kinase regulatory subunit alpha/beta/delta: 111952984, 111956658, pik3r1 (111961727), pik3r3b (111971393), 111974525, 111976090, 111979394, 111979489.
- 1-Phosphatidyl-1D-myo-inositol 3,4-bisphosphate => 1-Phosphatidyl-1D-myo-inositol 3-phosphate. D-myo-Inositol 3,4-bisphosphate + H2O <=> 1D-myo-Inositol 3-phosphate + Orthophosphate (R04372, EC 3.1.3.66). Catalysed by inositol polyphosphate-4-phosphatase: 111953317.
- 1-Phosphatidyl-1D-myo-inositol 3-phosphate => 1-Phosphatidyl-D-myo-inositol. 1-Phosphatidyl-1D-myo-inositol 3-phosphate + H2O <=> 1-Phosphatidyl-D-myo-inositol + Orthophosphate (R03363, EC 3.1.3.64, 3.1.3.67). Catalysed by myotubularin: 111952080, 112071541; phosphatidylinositol-3,4,5-trisphosphate 3-phosphatase and dual-specificity protein phosphatase PTEN: 111951781, 111967778, 111978075, ptenb (111978672).
- 1-Phosphatidyl-D-myo-inositol => 1-Phosphatidyl-1D-myo-inositol 3-phosphate. ATP + 1-Phosphatidyl-D-myo-inositol <=> ADP + 1-Phosphatidyl-1D-myo-inositol 3-phosphate (R03362, EC 2.7.1.137, 2.7.1.154). Catalysed by phosphatidylinositol 3-kinase: pik3c3 (111953006), 112073198; phosphatidylinositol-4-phosphate 3-kinase: 111962118, 111963573, 111970337, 111971957; phosphoinositide-3-kinase regulatory subunit alpha/beta/delta: 111952984, 111956658, pik3r1, pik3r3b, 111974525, 111976090, 111979394, 111979489.
- 1-Phosphatidyl-1D-myo-inositol 3-phosphate => 1-Phosphatidyl-1D-myo-inositol 3,5-bisphosphate. ATP + 1-Phosphatidyl-1D-myo-inositol 3-phosphate <=> ADP + 1-Phosphatidyl-1D-myo-inositol 3,5-bisphosphate (R05802, EC 2.7.1.150). Catalysed by 1-phosphatidylinositol-3-phosphate 5-kinase: 111959250, 111976857.
- 1-Phosphatidyl-1D-myo-inositol 3,5-bisphosphate => 1-Phosphatidyl-1D-myo-inositol 5-phosphate. 1-Phosphatidyl-1D-myo-inositol 3,5-bisphosphate + H2O <=> 1-Phosphatidyl-1D-myo-inositol 5-phosphate + Orthophosphate (R10928, EC 3.1.3.95). Catalysed by myotubularin: 111952080, 112071541; myotubularin-related protein 1/2: 111951113, mtmr1a (111952056), mtmr2 (111981064); myotubularin-related protein 3/4: 111957547, 111975036, 111981628, 112072226; myotubularin-related protein 6/7/8: mtmr8 (111950014), mtmr7a (111967284), 112071410; myotubularin-related protein 14: 111962102, 111970754.
- 1-Phosphatidyl-1D-myo-inositol 5-phosphate => 1-Phosphatidyl-D-myo-inositol 4,5-bisphosphate. ATP + 1-Phosphatidyl-1D-myo-inositol 5-phosphate <=> ADP + 1-Phosphatidyl-D-myo-inositol 4,5-bisphosphate (R05803, EC 2.7.1.149). Catalysed by 1-phosphatidylinositol-5-phosphate 4-kinase: 111949824, 111953832, 111965667, pip4k2aa (111973289), pip4k2ca (111976678), 111982411, 112080366.
- 1-Phosphatidyl-D-myo-inositol 4,5-bisphosphate => Phosphatidylinositol-3,4,5-trisphosphate. ATP + 1-Phosphatidyl-D-myo-inositol 4,5-bisphosphate <=> ADP + Phosphatidylinositol-3,4,5-trisphosphate (R04545, EC 2.7.1.153). Catalysed by phosphatidylinositol-4,5-bisphosphate 3-kinase catalytic subunit alpha/beta/delta: 111949408, 111956562, 111960775, pik3cd (111966495), pik3ca (111975375); phosphoinositide-3-kinase regulatory subunit alpha/beta/delta: 111952984, 111956658, pik3r1, pik3r3b, 111974525, 111976090, 111979394, 111979489.
- Phosphatidylinositol-3,4,5-trisphosphate => 1-Phosphatidyl-D-myo-inositol 4,5-bisphosphate. Phosphatidylinositol-3,4,5-trisphosphate + H2O <=> 1-Phosphatidyl-D-myo-inositol 4,5-bisphosphate + Orthophosphate (R04513, EC 3.1.3.67). Catalysed by phosphatidylinositol-3,4,5-trisphosphate 3-phosphatase and dual-specificity protein phosphatase PTEN: 111951781, 111967778, 111978075, ptenb.
- 1-Phosphatidyl-D-myo-inositol 4,5-bisphosphate => 1-Phosphatidyl-1D-myo-inositol 5-phosphate. 1-Phosphatidyl-D-myo-inositol 4,5-bisphosphate + H2O <=> 1-Phosphatidyl-1D-myo-inositol 5-phosphate + Orthophosphate (R08981, EC 3.1.3.78). Catalysed by phosphatidylinositol-4,5-bisphosphate 4-phosphatase: 111974344, pip4p1a (111979801), 112073639, pip4p2 (112076069).
- Phosphatidylinositol-3,4,5-trisphosphate => 1-Phosphatidyl-1D-myo-inositol 3,4-bisphosphate. Phosphatidylinositol-3,4,5-trisphosphate + H2O <=> 1-Phosphatidyl-1D-myo-inositol 3,4-bisphosphate + Orthophosphate (R09827, EC 3.1.3.36, 3.1.3.86). Catalysed by inositol polyphosphate 5-phosphatase INPP5B/F: 111958568, 111965206, 111965860, ocrl; phosphatidylinositol-3,4,5-trisphosphate 5-phosphatase 1: 112071375, 112075065; phosphatidylinositol-3,4,5-trisphosphate 5-phosphatase 2: inppl1b (111965672), 111967166, inppl1a (112071327); inositol polyphosphate 5-phosphatase INPP5E: 111974852, 111974853.
- 1-Phosphatidyl-1D-myo-inositol 3,4-bisphosphate => 1-Phosphatidyl-1D-myo-inositol 4-phosphate. 1-Phosphatidyl-1D-myo-inositol 3,4-bisphosphate + H2O <=> 1-Phosphatidyl-1D-myo-inositol 4-phosphate + Orthophosphate (R06875, EC 3.1.3.64). Catalysed by myotubularin: 111952080, 112071541.
- 1-Phosphatidyl-1D-myo-inositol 4-phosphate => 1,2-Diacyl-sn-glycerol + 1D-myo-Inositol 1,4-bisphosphate. 1-Phosphatidyl-1D-myo-inositol 4-phosphate + H2O <=> 1D-myo-Inositol 1,4-bisphosphate + 1,2-Diacyl-sn-glycerol (R10952, EC 3.1.4.11). Catalysed by phosphatidylinositol phospholipase C, gamma-1: 111975516, plcg1; phosphatidylinositol phospholipase C, delta: 111953164, plcd4b, 111963729, 111970959, 111973823, plcd3a, 111981409, plcd1b, 112072257, 112073063; phosphatidylinositol phospholipase C, beta: 111951782, 111954271, 111954289, 111954482, plcb2, 111963363, 111968629, 112069030; phosphatidylinositol phospholipase C, gamma-2: plcg2; phosphatidylinositol phospholipase C, epsilon: 111952002, 111967754, 111977758, 111978664.
- 1-Phosphatidyl-D-myo-inositol => 1-Phosphatidyl-1D-myo-inositol 5-phosphate. ATP + 1-Phosphatidyl-D-myo-inositol <=> ADP + 1-Phosphatidyl-1D-myo-inositol 5-phosphate (R10951, EC 2.7.1.150). Catalysed by 1-phosphatidylinositol-3-phosphate 5-kinase: 111959250, 111976857.

Other genes on the map
- calm3a (111949612): calmodulin [K02183]
- 111950244: calmodulin [K02183]
- calm2a (111951811): calmodulin-2 [K02183]
- 111954258: calmodulin [K02183]
- 111960601: calmodulin [K02183]
- calml4b (111962084): calmodulin-like protein 4 isoform X1 [K02183]
- 111963424: calmodulin [K02183]
- 111964166: calmodulin isoform X1 [K02183]
- calm1a (111968561): calmodulin [K02183]
- 111972950: calmodulin [K02183]
- 111977843: calmodulin [K02183]
- 112076507: LOW QUALITY PROTEIN: calmodulin-like protein 4 [K02183]
- 111957424: protein kinase C alpha type isoform X1 [K02677; EC 2.7.11.13]
- 111982249: protein kinase C alpha type [K02677; EC 2.7.11.13]
- itpr1 (111966193): inositol 1,4,5-trisphosphate receptor type 1 isoform X1 [K04958]
- 111969325: inositol 1,4,5-trisphosphate receptor type 1-like [K04958]
- 111969857: inositol 1,4,5-trisphosphate receptor type 1-like isoform X1 [K04958]
- 111970151: inositol 1,4,5-trisphosphate receptor type 1 isoform X1 [K04958]
- 111952558: inositol 1,4,5-triphosphate receptor type 2 [K04959]
- 111960994: inositol 1,4,5-triphosphate receptor type 2 [K04959]
- itpr3 (111966445): LOW QUALITY PROTEIN: inositol 1,4,5-trisphosphate receptor type 3 [K04960]
- 111976834: LOW QUALITY PROTEIN: inositol 1,4,5-trisphosphate receptor type 3-like [K04960]
- bpnt2 (111956527): inositol monophosphatase 3 isoform X1 [K15759; EC 3.1.3.7]
- 111956528: inositol monophosphatase 3 [K15759; EC 3.1.3.7]
- 111979813: inositol monophosphatase 3-like [K15759; EC 3.1.3.7]
